Organism: Streptococcus cuniculi. Proteins placed by automatic annotation (unreviewed entries).

Other members. Genes: BU202_09155 (A0A1Q8E5N3), BU202_09050 (A0A1Q8E5Y3)

Pathway: sucrose metabolism (glycan biosynthesis) in Streptococcus cuniculi.
